Exchange and demand reactions in Acidomonas methanolica NBRC 104435 MB58
Subsystem of EMBL GEMs Acidomonas methanolica NBRC 104435 MB58, a genome-scale metabolic model of Acidomonas methanolica NBRC 104435 MB58. It holds 148 reactions.

Boundary reactions, extracellular space, both ways: (S)-Propane-1,2-diol; D-Glucose; H2O; H+; D-Glycerate 2-phosphate; 3,4-Dihydroxybenzoate; L-Leucine; L-alanine-D-glutamate-meso-2,6-diaminoheptanedioate; 3-Phospho-D-glycerate; 4-Hydroxy-L-threonine; Chloride; 5-Methylthio-D-ribose; L-Arabinose; 4-Aminobutanoate; Acetaldehyde; Acetate; Choline; Cis-Aconitate; Phosphate; Adenosine; Inosine; Ammonium; D-Alanyl-D-alanine; L-Asparagine; D-Alanine; L-Arginine; Allantoin; N-Acetyl-D-glucosamine(anhydrous)N-Acetylmuramic acid; D Arabinose; Fe3+; L-Lysine; Ornithine; L-Phenylalanine; Arsenite; Arsenate; Potassium; L-Proline; Beta-Alanine; Methanol; Butyrate (n-C4:0); Benzoate; Calcium; Citrate; Magnesium; Mn2+; Co2+; Zinc; Succinate; Formate; Oxalate; CO2; Cu2+; Cu+; O2; L-Glutamate; Cytidine; Diacetyl; Deoxyadenosine; Deoxycytidine; 2-Dehydro-3-deoxy-D-gluconate; Deoxyribose; Deoxyuridine; 1-deoxy-D-xylulose; Phosphoethanolamine KDO(2)-lipid (A); D-Galacturonate; Octadecanoate (n-C18:0); Octadecenoate (n-C18:1); Ethanolamine; Ethanol; H2; Fe2+; Enterochelin; Fe-enterobactin; Formamide; L-Fucose; D-Glucose 1-phosphate; Sn-Glycero-3-phospho-1-inositol; Alpha-D-Galactose 1-phosphate; D-Galactose; Reduced glutathione; D-Gluconate; D-Glucarate; D-Glucuronate; D-Glyceraldehyde; Glycine betaine; Glycerol; 4-Amino-4-deoxy-L-arabinose modified core oligosaccharide lipid A (G. metallireducens, variant 2); Guanosine; Oxidized glutathione; Hydrogen peroxide; Guanine; Hydrogen sulfide; 4-Hydroxyphenylacetate; Hypoxanthine; Taurine; Isocitrate; L-Isoleucine; Myo-Inositol; KDO(2)-lipid IV(A); L-Lactate; D-Malate; Maltoheptaose; Two linked disacharide pentapeptide murein units (uncrosslinked, middle of chain); Two disacharide linked murein units, pentapeptide crosslinked tetrapeptide (A2pm->D-ala) (middle of chain); Three disacharide linked murein units (pentapeptide crosslinked tetrapeptide (A2pm->D-ala) tetrapeptide corsslinked tetrapeptide (A2pm->D-ala)) (middle of chain); Two disacharide linked murein units, tetrapeptide corsslinked tetrapeptide (A2pm->D-ala) (middle of chain); Three disacharide linked murein units (tetrapeptide crosslinked tetrapeptide (A2pm->D-ala) & tetrapeptide corsslinked tetrapeptide (A2pm->D-ala)) (middle of chain); Two linked disacharide pentapeptide and tetrapeptide murein units (uncrosslinked, middle of chain); Two linked disacharide tetrapeptide murein units (uncrosslinked, middle of chain); Two linked disacharide tetrapeptide and tripeptide murein units (uncrosslinked, middle of chain); Two linked disacharide pentapeptide and tripeptide murein units (uncrosslinked, middle of chain); Molybdate; Undecaprenyl diphosphate; Nitrous oxide; Nitrite; Nitrate; Nitric oxide; Uridine; Oxaloacetate; Phenylacetic acid; Propionate (n-C3:0); L-Prolinylglycine; Putrescine; Pyruvate; Quinate; Sulfate; L-Tyrosine; L-Valine; Raffinose; Spermidine; Urea; D-Sorbitol; Sulfur; Tetrathionate; Thymidine; Toluene; Trehalose; Thiosulfate; Undecaprenyl phosphate; Uracil; Vanillate; Xanthosine.

Boundary reactions, cytosol, leaves the system: 4-Hydroxy-benzyl alcohol; 5'-deoxyribose; Bis-molybdopterin guanine dinucleotide; Heme O; Lipoate (protein bound); Siroheme.